Organism: Acer truncatum
Source: MapMan bin assignment (PLAZA 5.0)

Genes assigned to this bin (2):
- Atru.chr1.2987
- Atru.chr1.2988

MapMan bin: Protein homeostasis > protein quality control > smallHsp holdase chaperone activities > class-M-II protein
Identifier: 19.1.8.9
Parent bin: Protein homeostasis > protein quality control > smallHsp holdase chaperone activities
